A KEGG organism pathway
Organism: Halomonas chromatireducens (Prokaryotes > Bacteria > other Gammaproteobacteria > Halomonas)
Genes are placed on KEGG's reference pathway by orthology. The organism may not use every step.

## Reactions
Malonyl-CoA + Acyl-carrier protein => Malonyl-[acyl-carrier protein]. Malonyl-CoA + Acyl-carrier protein <=> CoA + Malonyl-[acyl-carrier protein] (R01626, EC 2.3.1.39). Catalysed by [acyl-carrier-protein] S-malonyltransferase: fabD (LOKO_01197).
Apo-[acyl-carrier protein] => Acyl-carrier protein. CoA + Apo-[acyl-carrier protein] <=> Adenosine 3',5'-bisphosphate + Acyl-carrier protein (R01625, EC 2.7.8.7). Catalysed by enterobactin synthetase component D / holo-[acyl-carrier protein] synthase: npt (LOKO_00903).

This pathway is Mycolic acid biosynthesis - Halomonas chromatireducens.
KEGG pathway hco00074
Class: Metabolism > Lipid metabolism

Mycolic acids are alpha-alkyl, beta-hydroxy long-chain fatty acids, which are essential components of the cell walls of mycobacteria and related bacteria such as Nocardia and Rhodococcus. The structures of mycolic acids are composed of a meromycolic chain and an alpha-branch. Functional groups and carbon chain lengths vary depending on the genus, species and strain levels of bacteria. Corynebacteria also synthesize mycolic acids, called corynomycolic acids, which are shorter and less modified than mycobacterial mycolic acids. In mycobacteria, the biosynthetic pathway starts with de novo synthesis and elongation of fatty acids by FAS I and FAS II, respectively. FAS II products undergo further elongation, desaturation and modification to produce meromycolic acids, while carboxylation of very-long-chain acyl-CoA further elongated by FAS I yields carboxyacyl-CoA (alpha-branch). Mycolic beta-ketoester formed by condensation of the activated meromycolic chain and the carboxylated acyl chain, upon reduction, leads to the mature mycolate, TMM (trehalose monomycolate). Mycolyltransferase (Ag85) then catalyzes the transfer of a mycolate from TMM to the cell wall arabinogalactan and to other TMMs to form mAGP and TDM (trehalose dimycolate), respectively.
